MapMan bin: Protein homeostasis > autophagy
Species: Olea europaea
Database: MapMan bin assignment (PLAZA 5.0)
Identifier: 19.3
Parent bin: Protein homeostasis
Child terms with annotated genes: Protein homeostasis > autophagy > initiation complex (13); Protein homeostasis > autophagy > nucleation complexes (14); Protein homeostasis > autophagy > phagophore expansion (52)

Protein homeostasis > autophagy > initiation complex (13):
Oeu053775.1 Oeu039760.1 Oeu004887.1 Oeu024893.2 Oeu028496.1 Oeu013147.1 Oeu001845.1 Oeu064761.1 Oeu037791.1 Oeu030559.1 Oeu015845.1 Oeu003954.1 Oeu061047.1

Protein homeostasis > autophagy > nucleation complexes (14):
- Oeu006195.1
- Oeu054064.1
- Oeu008667.1
- Oeu058878.1
- Oeu021455.1
- Oeu022146.1
- Oeu015369.3
- Oeu021414.1
- Oeu013809.1
- Oeu018580.2
- Oeu019761.1
- Oeu002596.1
- Oeu035400.3
- Oeu006194.1

Protein homeostasis > autophagy > phagophore expansion (52):
Oeu011663.1, Oeu040761.1, Oeu041821.1, Oeu003689.1, Oeu045491.1, Oeu051114.4, Oeu042606.1, Oeu034034.1, Oeu061351.3, Oeu031597.1, Oeu007627.1, Oeu047455.1, Oeu039399.2, Oeu015484.1, Oeu025571.1, Oeu042605.1, Oeu062586.1, Oeu017016.1, Oeu023452.2, Oeu013523.1, Oeu013631.2, Oeu001450.1, Oeu013689.1, Oeu059065.2, Oeu038064.1,
Oeu053147.1, Oeu005388.3, Oeu020884.3, Oeu048784.1, Oeu011024.1, Oeu039681.1, Oeu024511.1, Oeu001372.1, Oeu012318.2, Oeu040857.2, Oeu002742.2, Oeu042914.1, Oeu026512.1, Oeu001415.1, Oeu031215.1, Oeu009092.1, Oeu062620.4, Oeu037862.1, Oeu031400.2, Oeu058816.4, Oeu013855.1, Oeu047458.1, Oeu001131.1, Oeu039925.1, Oeu025573.1,
Oeu032703.1, Oeu034368.2
